Coenzyme F420 biosynthesis in Longispora fulva

Class: Cofactor biosynthesis. Proteins placed by automatic annotation (unreviewed entries).

Member: phosphoenolpyruvate guanylyltransferase (EC 2.7.7.105). Genes: fbiD (IW245_007243, A0A8J7KMZ2)
  phosphoenolpyruvate + GTP + H(+) = enolpyruvoyl-2-diphospho-5'-guanosine + diphosphate [RHEA:30519]
